Riboflavin metabolism in Algoriphagus zhangzhouensis DSM 25035
Subsystem of EMBL GEMs Algoriphagus zhangzhouensis DSM 25035, a genome-scale metabolic model of Algoriphagus zhangzhouensis DSM 25035. It holds 3 reactions and 3 genes.
The model file names no subsystems; reactions are grouped by the subsystem or pathway that their identifiers have in BiGG, VMH, KEGG or MetaCyc, so a group may be only a fragment of its pathway.

reaction | equation | compartment | EC | gene rule | PMID
ACP1_FMN: ACP1 FMN | FMN + H2O → Phosphate + Riboflavin | cytosol | 3.1.3.2 | WP_073569734.1 | -
GTPCII: GTP cyclohydrolase II | GTP + 3 H2O → Formate + 2 H+ + Diphosphate + 2 5 Diamino 6 hydroxy 4 5 phosphoribosylamino pyrimidine | cytosol | - | WP_073569732.1 | -
DHPPDA: Diaminohydroxyphosphoribosylaminopyrimidine deaminase | H+ + H2O + 2 5 Diamino 6 hydroxy 4 5 phosphoribosylamino pyrimidine → 5-Amino-6-(5'-phosphoribosylamino)uracil + Ammonium | cytosol | - | WP_073571458.1 | -